Sucrose metabolism in Peptoanaerobacter stomatis

Class: Glycan biosynthesis. Proteins placed by automatic annotation (unreviewed entries).

Other members. Genes: HMPREF1143_2059 (J6HFB9)
